Enterococcus faecalis V583

Carbohydrate-active enzymes of this genome, by CAZy family (locus or protein name [GenBank protein]).
Taxonomy ID: 226185
Lineage: cellular organisms; Bacteria; Bacillati; Bacillota; Bacilli; Lactobacillales; Enterococcaceae; Enterococcus; Enterococcus faecalis
Glycoside Hydrolases (GH) in 60 proteins; GlycosylTransferases (GT) in 28 proteins; Polysaccharide Lyases (PL) in 2 proteins; Carbohydrate Esterases (CE) in 5 proteins; Auxiliary Activitys (AA) in 1 proteins; Carbohydrate-Binding Modules (CBM) in 9 proteins

GH1
  EF0291 [AAO80154.1]
  EF0272 [AAO80136.1]
  EF1606 [AAO81390.1]
  EF1243 [AAO81040.1]
  EF2597 [AAO82307.1]
  EF1020 [AAO80824.1]
  EF0271 [AAO80135.1]
GH2
  EF2709 [AAO82413.1]
GH3
  EF1238 [AAO81035.1]
GH4
  EF1411 [AAO81202.1]
GH13
  EF1349 [AAO81140.1]
  EF1602 [AAO81386.1]
  EF1348 [AAO81139.1]
GH18
  chtinase (EfChi18A;EF0361) [AAO80224.1]
  endo-β-N-acetylglucosaminidase (EfEndo18A; EF2863) [AAO82555.1]
GH18+GH20
  endo-N-glycosidase (EndoE;EF0114) [AAO79989.1]
GH23
  EF2278 [AAO82005.1]
  EF1876 [AAO81629.1]
  muramidase (EfMgpB;EF1518) [AAO81308.1]
GH25
  EF2802 [AAO82497.1]
  EF2086 [AAO81819.1]
  EF2174 [AAO81906.1]
GH25+CBM50+CBM50
  N-acetylmuramidase (AtlC;EF1992) [AAO81737.1]
  N-acetylmuramidase (AtlB;EF0355) [AAO80218.1]
GH31
  EF0551 [AAO80392.1]
GH31+CBM32
  EF1824 [AAO81591.1]
GH32
  EFA0069 (ScrB-2) [AAO83061.1]
  EF1603 (ScrB-1) [AAO81387.1]
GH35
  EF1805 [AAO81573.1]
  EF1851 [AAO81613.1]
  EF0813 [AAO80626.1]
GH38
  α-mannosidase (EF1707;EF_1707) [AAO81483.1]
GH63
  EF0071 [AAO79950.1]
GH65
  maltose phosphorylase (MalP;EF0957) [AAO80764.1]
  EF3157 (possible fragment) [AAO82833.1]
GH73
  EF2367 [AAO82089.1]
  EF2628 [AAO82337.1]
  EF1823 [AAO81590.1]
  EF0252 [AAO80118.1]
GH73+CBM50
  EF1583 [AAO81369.1]
GH73+CBM50+CBM50+CBM50+CBM50+CBM50+CBM50
  N-acetylglucosaminidase (AtlA; EF0799; EF_0799) [AAO80613.1]
GH88
  EF0812 [AAO80625.1]
  EF2272 [AAO82000.1]
  EF2235 [AAO81966.1]
GH92
  [N-glycan] exo-α-1,2-mannosidase (EfMan-I; EF2217) [AAO81948.1]
GH94
  EF_1239 [AAO81036.1]
GH101
  core 1 / core 3 endo-α-N-acetylgalactosaminidase (EngEF; EF1800; EF_1800) [AAO81568.1]
GH105
  EF0428 [AAO80284.1]
GH126
  EF_0884 [AAO80693.1]
GH136+CBM96
  EF_2229 [AAO81960.1]
GH154
  EF_2236 [AAO81967.1]
  EF_0810 [AAO80623.1]
GH170
  EF_2437 [AAO82155.1]
  EF_1535 [AAO81323.1]
  EF_0836 [AAO80648.1]
GHnc
  EF_A0041 [AAO83037.1]
  EF_0491 [AAO80343.1]
  EF_1473 [AAO81264.1]
GT2
  EF2170 [AAO81902.1]
  EF2492 [AAO82208.1]
  EF2908 [AAO82596.1]
  EF_0887 [AAO80696.1]
  EF2197 [AAO81929.1]
  EF2464 (fragment) [AAO82182.1]
  EF2181 [AAO81913.1]
  EF2176 [AAO81908.1]
  EFB0049 [AAO83138.1]
  EF2190 [AAO81922.1]
  EF2167 [AAO81899.1]
  EF2195 [AAO81927.1]
GT2+GT2
  EF2180 [AAO81912.1]
  EF2491 [AAO82207.1]
GT4
  EF2891 [AAO82580.1]
  EF2890 [AAO82579.1]
GT8
  GspA-1 [AAO81578.1]
  GspA-2 [AAO81579.1]
GT26
  EF1173 [AAO80973.1]
GT28
  EF0994 (MurG) [AAO80800.1]
GT51
  EF1148 [AAO80948.1]
  EF1740 [AAO81514.1]
  EF0680 [AAO80501.1]
GT119
  EF_2457 [AAO82175.1]
  EF_1300 [AAO81092.1]
  EF_2502 [AAO82218.1]
  EF_1301 [AAO81093.1]
GTnc
  EF2196 [AAO81928.1]
PL8
  hyaluronidase (HylB; EF0818) [AAO80631.1]
CE4
  EF0590 [AAO80426.1]
  peptidoglycan N-acetylglucosamine deacetylase (PgdA; EF1843; EF_1843) [AAO81606.1]
CE7
  EF1236 [AAO81033.1]
CE9
  EF_3044 (NagA-2) [AAO82726.1]
  NagA-1 [AAO81109.1]
AA10
  chitin oxidative-cleaving enzyme (EfAA10A;EF0362;EfCBM33A;EfaCBM33) [AAO80225.1]
CBM32+PL8
  EF3023 (HylA) [AAO82707.1]
CBM34+GH13
  EF1347 [AAO81138.1]
CBM50
  EF_0443 [AAO80299.1]